Protein homeostasis > autophagy > phagophore expansion > ATG12-ATG5-ATG16 conjugation system
Chlamydomonas reinhardtii, MapMan bin assignment (PLAZA 5.0)

Identifier: 19.3.3.3
Parent bin: Protein homeostasis > autophagy > phagophore expansion
Child terms with annotated genes: Protein homeostasis > autophagy > phagophore expansion > ATG12-ATG5-ATG16 conjugation system > ubiquitin-fold protein (ATG12) (1); Protein homeostasis > autophagy > phagophore expansion > ATG12-ATG5-ATG16 conjugation system > regulatory factor (ATG5) (1); Protein homeostasis > autophagy > phagophore expansion > ATG12-ATG5-ATG16 conjugation system > regulatory factor (ATG16) (1)

Protein homeostasis > autophagy > phagophore expansion > ATG12-ATG5-ATG16 conjugation system > ubiquitin-fold protein (ATG12) (1):
CHLRE_12g557000v5

Protein homeostasis > autophagy > phagophore expansion > ATG12-ATG5-ATG16 conjugation system > regulatory factor (ATG5) (1):
- CHLRE_14g630907v5 (uncharacterized protein)

Protein homeostasis > autophagy > phagophore expansion > ATG12-ATG5-ATG16 conjugation system > regulatory factor (ATG16) (1):
- CHLRE_02g115250v5 (uncharacterized protein)
